Alanine, aspartate and glutamate metabolism in Aliivibrio sp.
Subsystem of Aliivibrio_sp__A17_bc61__testmultiplegenomes_RAST_fbamodel_SEED_model (TheMEMOLab/SalmonMicrobialGenomeAtlas_SMGA), a genome-scale metabolic model of Aliivibrio sp.. It holds 19 reactions and 26 genes.
The model file names no subsystems; reactions are grouped by the subsystem or pathway that their identifiers have in BiGG, VMH, KEGG or MetaCyc, so a group may be only a fragment of its pathway.

1. L-Alanine:glyoxylate aminotransferase, EC 2.6.1.44
   L-Alanine + Glyoxalate <-> Pyruvate + Glycine  (cytosol_0)
   Genes: Aliivibrio_sp._A17_bc61__testmultiplegenomes.RAST.CDS.2672

2. L-Alanine:2-oxoglutarate aminotransferase, EC 2.6.1.2
   2-Oxoglutarate + L-Alanine <-> Pyruvate + L-Glutamate  (cytosol_0)
   Genes: Aliivibrio_sp._A17_bc61__testmultiplegenomes.RAST.CDS.1428

3. L-Alanine:NAD+ oxidoreductase (deaminating), EC 1.4.1.1
   H2O + NAD + L-Alanine <-> NADH + NH3 + Pyruvate + H+  (cytosol_0)
   Genes: Aliivibrio_sp._A17_bc61__testmultiplegenomes.RAST.CDS.575

4. L glutamine D fructose 6 phosphate isomerase deaminating, EC 2.6.1.16
   L-Glutamine + D-fructose-6-phosphate <-> L-Glutamate + D-Glucosamine phosphate  (cytosol_0)
   Genes: Aliivibrio_sp._A17_bc61__testmultiplegenomes.RAST.CDS.2123

5. L-Glutamate:NAD+ oxidoreductase (deaminating), EC 1.4.1.2, 1.4.1.3, 1.4.1.4
   H2O + NAD + L-Glutamate <-> NADH + NH3 + 2-Oxoglutarate + H+  (cytosol_0)
   Genes: Aliivibrio_sp._A17_bc61__testmultiplegenomes.RAST.CDS.977

6. L-Glutamate:NADP+ oxidoreductase (deaminating), EC 1.4.1.3, 1.4.1.4
   H2O + NADP + L-Glutamate <-> NADPH + NH3 + 2-Oxoglutarate + H+  (cytosol_0)
   Genes: (Aliivibrio_sp._A17_bc61__testmultiplegenomes.RAST.CDS.843 or Aliivibrio_sp._A17_bc61__testmultiplegenomes.RAST.CDS.1284 or Aliivibrio_sp._A17_bc61__testmultiplegenomes.RAST.CDS.1877) or Aliivibrio_sp._A17_bc61__testmultiplegenomes.RAST.CDS.1878

7. L-Aspartate:2-oxoglutarate aminotransferase, EC 2.6.1.1
   2-Oxoglutarate + L-Aspartate <-> L-Glutamate + Oxaloacetate  (cytosol_0)
   Genes: Aliivibrio_sp._A17_bc61__testmultiplegenomes.RAST.CDS.3906 or (Aliivibrio_sp._A17_bc61__testmultiplegenomes.RAST.CDS.1221 or Aliivibrio_sp._A17_bc61__testmultiplegenomes.RAST.CDS.3183)

8. L-Glutamate:ammonia ligase (ADP-forming), EC 6.3.1.2
   ATP + NH3 + L-Glutamate -> ADP + Phosphate + L-Glutamine + H+  (cytosol_0)
   Genes: Aliivibrio_sp._A17_bc61__testmultiplegenomes.RAST.CDS.2421

9. L-aspartate:L-glutamine amido-ligase (AMP-forming), EC 6.3.5.4
   H2O + ATP + L-Aspartate + L-Glutamine -> PPi + AMP + L-Glutamate + 2 H+ + L-Asparagine  (cytosol_0)
   Genes: Aliivibrio_sp._A17_bc61__testmultiplegenomes.RAST.CDS.455

10. L glutamate 1 carboxy lyase 4 aminobutanoate forming, EC 4.1.1.15
   L-Glutamate + H+ -> CO2 + GABA  (cytosol_0)
   Genes: Aliivibrio_sp._A17_bc61__testmultiplegenomes.RAST.CDS.753 or Aliivibrio_sp._A17_bc61__testmultiplegenomes.RAST.CDS.563

11. L-Glutamate:NADP+ oxidoreductase (transaminating), EC 1.4.1.13
   NADP + 2 L-Glutamate <-> NADPH + 2-Oxoglutarate + L-Glutamine + H+  (cytosol_0)
   Genes: (Aliivibrio_sp._A17_bc61__testmultiplegenomes.RAST.CDS.843 or Aliivibrio_sp._A17_bc61__testmultiplegenomes.RAST.CDS.1284 or Aliivibrio_sp._A17_bc61__testmultiplegenomes.RAST.CDS.1877) and Aliivibrio_sp._A17_bc61__testmultiplegenomes.RAST.CDS.1878

12. L-Glutamine amidohydrolase, EC 3.5.1.2, 3.5.1.38, 6.3.5.4
   H2O + L-Glutamine -> NH3 + L-Glutamate  (cytosol_0)
   Genes: Aliivibrio_sp._A17_bc61__testmultiplegenomes.RAST.CDS.30 or Aliivibrio_sp._A17_bc61__testmultiplegenomes.RAST.CDS.98 or Aliivibrio_sp._A17_bc61__testmultiplegenomes.RAST.CDS.97

13. S 1 pyrroline 5 carboxylate NADP plus oxidoreductase, EC 1.5.1.12
   2 H2O + NADP + 1-Pyrroline-5-carboxylate <-> NADPH + L-Glutamate + H+  (cytosol_0)
   Genes: Aliivibrio_sp._A17_bc61__testmultiplegenomes.RAST.CDS.3865

14. L-Asparagine amidohydrolase, EC 3.5.1.1, 3.5.1.38
   H2O + L-Asparagine -> NH3 + L-Aspartate  (cytosol_0)
   Genes: Aliivibrio_sp._A17_bc61__testmultiplegenomes.RAST.CDS.1398

15. L-Aspartic acid:oxygen oxidoreductase (deaminating), EC 1.4.3.16, 1.4.3.2
   H2O + O2 + L-Aspartate -> NH3 + H2O2 + Oxaloacetate  (cytosol_0)
   Genes: Aliivibrio_sp._A17_bc61__testmultiplegenomes.RAST.CDS.1847

16. L-Citrulline:L-aspartate ligase (AMP-forming), EC 6.3.4.5
   ATP + L-Aspartate + Citrulline -> PPi + AMP + 2 H+ + L-Argininosuccinate  (cytosol_0)
   Genes: Aliivibrio_sp._A17_bc61__testmultiplegenomes.RAST.CDS.2059

17. 2 Nomega L argininosuccinate arginine lyase fumarate forming, EC 4.3.2.1
   L-Argininosuccinate <-> L-Arginine + Fumarate  (cytosol_0)
   Genes: Aliivibrio_sp._A17_bc61__testmultiplegenomes.RAST.CDS.2058

18. L-Aspartate ammonia-lyase, EC 3.5.1.38, 4.3.1.1
   L-Aspartate <-> NH3 + Fumarate  (cytosol_0)
   Genes: Aliivibrio_sp._A17_bc61__testmultiplegenomes.RAST.CDS.2109

19. Carbon dioxide ammonia ligase ADP forming carbamate phosphorylating, EC 6.3.4.16, 6.3.4.16-
   H2O + 2 ATP + CO2 + NH3 -> 2 ADP + Phosphate + 3 H+ + Carbamoylphosphate  (cytosol_0)
   Genes: Aliivibrio_sp._A17_bc61__testmultiplegenomes.RAST.CDS.1825

Genes: Aliivibrio_sp._A17_bc61__testmultiplegenomes.RAST.CDS.1847, Aliivibrio_sp._A17_bc61__testmultiplegenomes.RAST.CDS.455, Aliivibrio_sp._A17_bc61__testmultiplegenomes.RAST.CDS.1428, Aliivibrio_sp._A17_bc61__testmultiplegenomes.RAST.CDS.2058, Aliivibrio_sp._A17_bc61__testmultiplegenomes.RAST.CDS.2672, Aliivibrio_sp._A17_bc61__testmultiplegenomes.RAST.CDS.2123, Aliivibrio_sp._A17_bc61__testmultiplegenomes.RAST.CDS.977, Aliivibrio_sp._A17_bc61__testmultiplegenomes.RAST.CDS.2421, Aliivibrio_sp._A17_bc61__testmultiplegenomes.RAST.CDS.1825, Aliivibrio_sp._A17_bc61__testmultiplegenomes.RAST.CDS.30, Aliivibrio_sp._A17_bc61__testmultiplegenomes.RAST.CDS.98, Aliivibrio_sp._A17_bc61__testmultiplegenomes.RAST.CDS.97, Aliivibrio_sp._A17_bc61__testmultiplegenomes.RAST.CDS.843, Aliivibrio_sp._A17_bc61__testmultiplegenomes.RAST.CDS.1284, Aliivibrio_sp._A17_bc61__testmultiplegenomes.RAST.CDS.1877, Aliivibrio_sp._A17_bc61__testmultiplegenomes.RAST.CDS.1878, Aliivibrio_sp._A17_bc61__testmultiplegenomes.RAST.CDS.575, Aliivibrio_sp._A17_bc61__testmultiplegenomes.RAST.CDS.3906, Aliivibrio_sp._A17_bc61__testmultiplegenomes.RAST.CDS.1221, Aliivibrio_sp._A17_bc61__testmultiplegenomes.RAST.CDS.3183, Aliivibrio_sp._A17_bc61__testmultiplegenomes.RAST.CDS.753, Aliivibrio_sp._A17_bc61__testmultiplegenomes.RAST.CDS.563, Aliivibrio_sp._A17_bc61__testmultiplegenomes.RAST.CDS.2059, Aliivibrio_sp._A17_bc61__testmultiplegenomes.RAST.CDS.1398, Aliivibrio_sp._A17_bc61__testmultiplegenomes.RAST.CDS.2109, Aliivibrio_sp._A17_bc61__testmultiplegenomes.RAST.CDS.3865